Organism: Fluviispira sanaruensis. Proteins placed by automatic annotation (unreviewed entries).

Sub-pathway: FAD from FMN
Step 1 of 1: FAD synthase (EC 2.7.7.2); riboflavin kinase (EC 2.7.1.26). Genes: JCM31447_01480 (A0A4P2VGJ6)
  FMN + ATP + H(+) = FAD + diphosphate [RHEA:17237]
  riboflavin + ATP = FMN + ADP + H(+) [RHEA:14357]

Pathway: FAD biosynthesis (cofactor biosynthesis) in Fluviispira sanaruensis.
